A KEGG organism pathway
Organism: Brevibacterium koreense (Prokaryotes > Bacteria > Actinomycetota > Brevibacterium)
Genes are placed on KEGG's reference pathway by orthology. The organism may not use every step.

Reactions:
- L-Glutamate => gamma-L-Glutamyl-L-cysteine. ATP + L-Glutamate + L-Cysteine <=> ADP + Orthophosphate + gamma-L-Glutamyl-L-cysteine (R00894, EC 6.3.2.2). Catalysed by glutamate---cysteine ligase / carboxylate-amine ligase: AAFP32_12265.
- 5-Oxoproline => L-Glutamate. ATP + 5-Oxoproline + 2 H2O <=> ADP + Orthophosphate + L-Glutamate (R00251, EC 3.5.2.9). Catalysed by 5-oxoprolinase (ATP-hydrolysing) subunit A: AAFP32_11495.
- Glutathione => Cys-Gly + L-Glutamate. Glutathione + H2O <=> Cys-Gly + L-Glutamate (R00494, EC 3.4.19.13). Catalysed by gamma-glutamyltranspeptidase / glutathione hydrolase: AAFP32_00520.
- Cys-Gly => Glycine + L-Cysteine. Cys-Gly + H2O <=> L-Cysteine + Glycine (R00899, EC 3.4.11.1, 3.4.11.2). Catalysed by leucyl aminopeptidase: AAFP32_08030; aminopeptidase N: pepN (AAFP32_07320), pepN (AAFP32_14030).
- Glutathione + L-Amino acid => (5-L-Glutamyl)-L-amino acid + Cys-Gly. Glutathione + L-Amino acid <=> Cys-Gly + (5-L-Glutamyl)-L-amino acid (R01262, EC 2.3.2.2). Catalysed by gamma-glutamyltranspeptidase / glutathione hydrolase: AAFP32_00520.
- R-S-Glutathione => R-S-Cysteinylglycine + L-Glutamate. R-S-Glutathione + H2O <=> R-S-Cysteinylglycine + L-Glutamate (R03916, EC 2.3.2.2). Catalysed by gamma-glutamyltranspeptidase / glutathione hydrolase: AAFP32_00520.
- R-S-Cysteinylglycine => S-Substituted L-cysteine + Glycine. R-S-Cysteinylglycine + H2O <=> S-Substituted L-cysteine + Glycine (R04951, EC 3.4.11.1, 3.4.11.2). Catalysed by leucyl aminopeptidase: AAFP32_08030; aminopeptidase N: pepN.
- NADP+ => NADPH. Isocitrate + NADP+ <=> 2-Oxoglutarate + CO2 + NADPH + H+ (R00267, EC 1.1.1.42). Catalysed by isocitrate dehydrogenase: AAFP32_06750.
- Putrescine => Spermidine. S-Adenosylmethioninamine + Putrescine <=> 5'-Methylthioadenosine + Spermidine (R01920, EC 2.5.1.16). Catalysed by spermidine synthase: AAFP32_03620.
- Cadaverine => Aminopropylcadaverine. S-Adenosylmethioninamine + Cadaverine <=> 5'-Methylthioadenosine + Aminopropylcadaverine (R08359, EC 2.5.1.16). Catalysed by spermidine synthase: AAFP32_03620.

This pathway is Glutathione metabolism - Brevibacterium koreense.
KEGG pathway bkr00480
Class: Metabolism > Metabolism of other amino acids
